Organism: Cylindrobasidium torrendii FP15055 ss-10. Proteins placed by automatic annotation (unreviewed entries).

Sub-pathway: thiamine phosphate from 4-amino-2-methyl-5-diphosphomethylpyrimidine and 4-methyl-5-(2-phosphoethyl)-thiazole
Step 1 of 1: thiamine phosphate synthase (EC 2.5.1.3); hydroxyethylthiazole kinase (EC 2.7.1.50). Genes: CYLTODRAFT_424029 (A0A0D7B5F3)
  2-[(2R,5Z)-2-carboxy-4-methylthiazol-5(2H)-ylidene]ethyl phosphate + 4-amino-2-methyl-5-(diphosphooxymethyl)pyrimidine + 2 H(+) = thiamine phosphate + CO2 + diphosphate [RHEA:47844]
  2-(2-carboxy-4-methylthiazol-5-yl)ethyl phosphate + 4-amino-2-methyl-5-(diphosphooxymethyl)pyrimidine + 2 H(+) = thiamine phosphate + CO2 + diphosphate [RHEA:47848]
  4-methyl-5-(2-phosphooxyethyl)-thiazole + 4-amino-2-methyl-5-(diphosphooxymethyl)pyrimidine + H(+) = thiamine phosphate + diphosphate [RHEA:22328]
  5-(2-hydroxyethyl)-4-methylthiazole + ATP = 4-methyl-5-(2-phosphooxyethyl)-thiazole + ADP + H(+) [RHEA:24212]

Pathway: thiamine diphosphate biosynthesis (cofactor biosynthesis) in Cylindrobasidium torrendii FP15055 ss-10.
